One subsystem of EMBL GEMs Streptomyces phaeochromogenes NRRL B 1248, a genome-scale metabolic model of Streptomyces phaeochromogenes NRRL B 1248: 3 reactions and 7 genes.
The model file names no subsystems; reactions are grouped by the subsystem or pathway that their identifiers have in BiGG, VMH, KEGG or MetaCyc, so a group may be only a fragment of its pathway.

1. R R  butanediol dehydrogenase, EC 1.1.1.4
   NAD+ + R R 2 3 Butanediol <-> H+ + NADH + R Acetoin  (cytosol)
   Genes: WP_055617292.1

2. Acetoin dehydrogenase
   NADP+ + R Acetoin -> H+ + NADPH + Diacetyl  (cytosol)
   Genes: WP_055617715.1

3. HCO3 equilibration reaction, EC 4.2.1.1
   CO2 + H2O <-> H+ + Bicarbonate  (cytosol)
   Genes: OG437_RS14480 or OG437_RS17010 or WP_055617593.1 or WP_079052753.1 or WP_079053497.1 (can also be spontaneous)

Genes: WP_055617715.1, WP_055617292.1, OG437_RS14480, OG437_RS17010, WP_055617593.1, WP_079052753.1, WP_079053497.1

Subsystem: Butanoate metabolism